Protein export - Campylobacter geochelonis
KEGG pathway cgeo03060
Organism: Campylobacter geochelonis (Prokaryotes > Bacteria > Campylobacterota > Campylobacter)
Projected from a reference pathway through KEGG orthologs, so not all of it need apply to this organism.
Class: Genetic Information Processing > Folding, sorting and degradation

Genes:
- secY (CGEO_1929): preprotein translocase SecYEG, SecY subunit [K03076]
- secE (CGEO_0495): preprotein translocase SecYEG, SecE subunit [K03073]
- secG (CGEO_0021): preprotein translocase SecYEG, SecG subunit [K03075]
- secD (CGEO_0659): protein-export membrane protein SecD [K03072]
- secF (CGEO_0660): protein-export membrane protein SecF [K03074]
- yajC (CGEO_0658): preprotein translocase subunit YajC [K03210]
- oxaA (CGEO_1256): membrane protein insertase, YidC/Oxa1 family [K03217]
- secA (CGEO_1210): preprotein translocase, SecA subunit [K03070; EC 7.4.2.8]
- ffh (CGEO_0607): signal recognition particle protein [K03106; EC 3.6.5.4]
- srpB (CGEO_0007): bacterial signal recognition particle RNA (4.5S RNA) [K01983]
- ftsY (CGEO_1430): cell division protein FtsY [K03110]
- CGEO_0474: twin arginine translocation system, TatA/E family protein [K03116]
- tatB (CGEO_0701): twin arginine translocation system, TatB protein [K03117]
- tatC (CGEO_0700): twin arginine translocation system, TatC protein [K03118]
- lepB (CGEO_1347): leader peptidase (signal peptidase I) [K03100; EC 3.4.21.89]
- lspA (CGEO_0138): prolipoprotein signal peptidase II [K03101; EC 3.4.23.36]
